Clusters of the STRING functional association network
Organism: Calidris pugnax

Magnesium-dependent protein serine/threonine phosphatase complex, and lncRNA binding: PPP2R5A (Protein phosphatase 2 regulatory subunit B'alpha); PPP2R2D (Protein phosphatase 2 regulatory subunit Bdelta); PPP4R3A (Protein phosphatase 4 regulatory subunit 3A); PPP2R5E (Protein phosphatase 2 regulatory subunit B'epsilon); ENSCPUP00000001579 (annotation not available); ENSCPUP00000002413 (annotation not available); PPP2R3C (Protein phosphatase 2 regulatory subunit B''gamma); PPP2R2C (Protein phosphatase 2 regulatory subunit Bgamma); PPP2CA (Serine/threonine-protein phosphatase 2A catalytic subunit alpha isofor); PPP2R5D (Protein phosphatase 2 regulatory subunit B'delta); PPP2R3B (Protein phosphatase 2 regulatory subunit B''beta); PPP2R2B (Protein phosphatase 2 regulatory subunit Bbeta); PPP4R1 (Protein phosphatase 4 regulatory subunit 1); ENSCPUP00000011817 (annotation not available); PPME1 (Protein phosphatase methylesterase 1); LOC106896138 (Serine/threonine-protein phosphatase 4 regulatory subunit 1-like); PTPA (Protein phosphatase 2 phosphatase activator); PPP2CB (Protein phosphatase 2 catalytic subunit beta); PPP6C (Protein phosphatase 6 catalytic subunit); PPP2R2A (Protein phosphatase 2 regulatory subunit Balpha); PPP4R3B (Protein phosphatase 4 regulatory subunit 3B); IGBP1 (Immunoglobulin binding protein 1); PPP4R2 (Protein phosphatase 4 regulatory subunit 2)
Protein phosphatase type 2A complex, and Protein phosphatase 4 complex: PPP2R5A (Protein phosphatase 2 regulatory subunit B'alpha); PPP2R2D (Protein phosphatase 2 regulatory subunit Bdelta); PPP2R5E (Protein phosphatase 2 regulatory subunit B'epsilon); ENSCPUP00000001579 (annotation not available); PPP2R3C (Protein phosphatase 2 regulatory subunit B''gamma); PPP2R2C (Protein phosphatase 2 regulatory subunit Bgamma); PPP2CA (Serine/threonine-protein phosphatase 2A catalytic subunit alpha isofor); PPP2R5D (Protein phosphatase 2 regulatory subunit B'delta); PPP2R2B (Protein phosphatase 2 regulatory subunit Bbeta); PPP4R1 (Protein phosphatase 4 regulatory subunit 1); PPP2CB (Protein phosphatase 2 catalytic subunit beta); PPP2R2A (Protein phosphatase 2 regulatory subunit Balpha)
Protein phosphatase type 2A complex, and Beta-catenin phosphorylation cascade: PPP2R2D (Protein phosphatase 2 regulatory subunit Bdelta); PPP2R5E (Protein phosphatase 2 regulatory subunit B'epsilon); ENSCPUP00000001579 (annotation not available); PPP2R2C (Protein phosphatase 2 regulatory subunit Bgamma); PPP2CA (Serine/threonine-protein phosphatase 2A catalytic subunit alpha isofor); PPP2CB (Protein phosphatase 2 catalytic subunit beta); PPP2R2A (Protein phosphatase 2 regulatory subunit Balpha)
Protein phosphatase 4 complex, and Protein phosphatase activator activity: PPP4R3A (Protein phosphatase 4 regulatory subunit 3A); ENSCPUP00000011817 (annotation not available); PTPA (Protein phosphatase 2 phosphatase activator); PPP4R3B (Protein phosphatase 4 regulatory subunit 3B); PPP4R2 (Protein phosphatase 4 regulatory subunit 2)
Protein tyrosine/threonine phosphatase activity, and JUN phosphorylation: DUSP8 (Dual specificity phosphatase 8); DUSP7 (Dual specificity phosphatase 7); MAPK10 (Mitogen-activated protein kinase 10); MAPK11 (Mitogen-activated protein kinase 11); DUSP10 (Dual specificity phosphatase 10)
Mixed, incl. FAR/SIN/STRIPAK complex, and SIKE family: RNF8 (Ring finger protein 8); STRN (Striatin); STRN3 (Striatin 3); WDR64 (WD repeat domain 64); STRIP2 (Striatin-interacting protein 2-like); FGFR1OP2 (FGFR1 oncogene partner 2); STK26 (Serine/threonine kinase 26); SIKE1 (Suppressor of IKBKE 1); PDCD10 (Programmed cell death 10); STK24 (Serine/threonine kinase 24); CTTNBP2NL (CTTNBP2 N-terminal like); TRAF3IP3 (TRAF3 interacting protein 3); STRN4 (Striatin 4); SLMAP (Sarcolemma associated protein); STRIP1 (Striatin interacting protein 1)
Mixed, incl. FAR/SIN/STRIPAK complex, and SIKE family: STRN3 (Striatin 3); STK26 (Serine/threonine kinase 26); SIKE1 (Suppressor of IKBKE 1); PDCD10 (Programmed cell death 10); STK24 (Serine/threonine kinase 24); CTTNBP2NL (CTTNBP2 N-terminal like); TRAF3IP3 (TRAF3 interacting protein 3); STRN4 (Striatin 4); SLMAP (Sarcolemma associated protein); STRIP1 (Striatin interacting protein 1)
FAR/SIN/STRIPAK complex, and N1221-like protein: STRN3 (Striatin 3); STK26 (Serine/threonine kinase 26); PDCD10 (Programmed cell death 10); CTTNBP2NL (CTTNBP2 N-terminal like); STRIP1 (Striatin interacting protein 1)
Protein phosphatase type 1 complex, and Phosphorylase kinase complex: PPP1CA (Protein phosphatase 1 catalytic subunit alpha); PHKG1 (Phosphorylase kinase catalytic subunit gamma 1); STBD1 (Starch binding domain 1); NHLRC1 (NHL repeat containing E3 ubiquitin protein ligase 1); PPP1CC (Protein phosphatase 1 catalytic subunit gamma); LRRC43 (Leucine rich repeat containing 43); PPEF1 (Protein phosphatase with EF-hand domain 1); ENSCPUP00000011424 (annotation not available); PHKA1 (Phosphorylase kinase regulatory subunit alpha 1); PPP1R3A (Protein phosphatase 1 regulatory subunit 3A); PPP1R3D (Protein phosphatase 1 regulatory subunit 3D); ENSCPUP00000012203 (annotation not available); PPP1R3B (Protein phosphatase 1 regulatory subunit 3B); PHKA2 (Phosphorylase kinase regulatory subunit alpha 2); PHKB (Phosphorylase kinase regulatory subunit beta); PPP1R3C (Protein phosphatase 1 regulatory subunit 3C); PPP1R7 (Protein phosphatase 1 regulatory subunit 7); EPM2A (EPM2A glucan phosphatase, laforin); PPP1R15B (Protein phosphatase 1 regulatory subunit 15B); PPP1R2 (Protein phosphatase 1 regulatory inhibitor subunit 2)
Protein phosphatase type 1 complex, and Phosphorylase kinase complex: PPP1CA (Protein phosphatase 1 catalytic subunit alpha); PHKG1 (Phosphorylase kinase catalytic subunit gamma 1); PPP1CC (Protein phosphatase 1 catalytic subunit gamma); ENSCPUP00000011424 (annotation not available); PHKA1 (Phosphorylase kinase regulatory subunit alpha 1); PPP1R3A (Protein phosphatase 1 regulatory subunit 3A); PPP1R3D (Protein phosphatase 1 regulatory subunit 3D); ENSCPUP00000012203 (annotation not available); PPP1R3B (Protein phosphatase 1 regulatory subunit 3B); PHKA2 (Phosphorylase kinase regulatory subunit alpha 2); PHKB (Phosphorylase kinase regulatory subunit beta); PPP1R3C (Protein phosphatase 1 regulatory subunit 3C); PPP1R7 (Protein phosphatase 1 regulatory subunit 7); PPP1R15B (Protein phosphatase 1 regulatory subunit 15B)
Protein phosphatase type 1 complex: PPP1CA (Protein phosphatase 1 catalytic subunit alpha); PPP1CC (Protein phosphatase 1 catalytic subunit gamma); PPP1R3A (Protein phosphatase 1 regulatory subunit 3A); ENSCPUP00000012203 (annotation not available); PPP1R7 (Protein phosphatase 1 regulatory subunit 7); PPP1R15B (Protein phosphatase 1 regulatory subunit 15B)
Phosphorylase kinase complex, and Starch/carbohydrate-binding module (family 53): PHKG1 (Phosphorylase kinase catalytic subunit gamma 1); PHKA1 (Phosphorylase kinase regulatory subunit alpha 1); PPP1R3D (Protein phosphatase 1 regulatory subunit 3D); PPP1R3B (Protein phosphatase 1 regulatory subunit 3B); PHKA2 (Phosphorylase kinase regulatory subunit alpha 2); PHKB (Phosphorylase kinase regulatory subunit beta)
PACS-1 cytosolic sorting protein, and Guanidinoacetate N-methyltransferase activity: PACS2 (Phosphofurin acidic cluster sorting protein 2); LOC106900354 (Phosphofurin acidic cluster sorting protein 1-like); LEAP2 (Liver enriched antimicrobial peptide 2); LRRC46 (Leucine rich repeat containing 46); WDR37 (WD repeat domain 37)
ERKs are inactivated, and ERBB2 signaling pathway: PTPN5 (Protein tyrosine phosphatase non-receptor type 5); PTPRR (Protein tyrosine phosphatase receptor type R); MAPK1 (Mitogen-activated protein kinase 1); DUSP3 (Dual specificity phosphatase 3); PTPN7 (Protein tyrosine phosphatase non-receptor type 7)
MASTL Facilitates Mitotic Progression, and Domain of unknown function (DUF1908): MASTL (Microtubule associated serine/threonine kinase like); MAST2 (Microtubule associated serine/threonine kinase 2); ENSCPUP00000023390 (annotation not available); ARPP19 (cAMP regulated phosphoprotein 19); ENSCPUP00000025155 (annotation not available); ENSCPUP00000025156 (annotation not available)
Mixed, incl. Spry regulation of FGF signaling, and Eukaryotic translation initiation factor 4E binding protein (EIF4EBP): ENSCPUP00000002046 (annotation not available); EIF4EBP1 (Eukaryotic translation initiation factor 4E binding protein 1); TESK1 (Testis associated actin remodelling kinase 1); SPRY4 (Sprouty RTK signaling antagonist 4); RASA3 (RAS p21 protein activator 3); ENSCPUP00000009766 (annotation not available); MKNK2 (MAPK interacting serine/threonine kinase 2); SPRY3 (Sprouty RTK signaling antagonist 3); EIF4E1B (Eukaryotic translation initiation factor 4E family member 1B); MKNK1 (MAPK interacting serine/threonine kinase 1); EIF4EBP2 (Eukaryotic translation initiation factor 4E binding protein 2); SPRY2 (Sprouty RTK signaling antagonist 2); EIF4E2 (Eukaryotic translation initiation factor 4E family member 2)
Mixed, incl. Sprouty protein (Spry), and Brutons tyrosine kinase Cys-rich motif: ENSCPUP00000002046 (annotation not available); TESK1 (Testis associated actin remodelling kinase 1); SPRY4 (Sprouty RTK signaling antagonist 4); RASA3 (RAS p21 protein activator 3); SPRY3 (Sprouty RTK signaling antagonist 3); MKNK1 (MAPK interacting serine/threonine kinase 1); SPRY2 (Sprouty RTK signaling antagonist 2)
Mixed, incl. Eukaryotic translation initiation factor 4E binding protein (EIF4EBP), and Eukaryotic initiation factor 4E: EIF4EBP1 (Eukaryotic translation initiation factor 4E binding protein 1); ENSCPUP00000009766 (annotation not available); MKNK2 (MAPK interacting serine/threonine kinase 2); EIF4E1B (Eukaryotic translation initiation factor 4E family member 1B); EIF4EBP2 (Eukaryotic translation initiation factor 4E binding protein 2); EIF4E2 (Eukaryotic translation initiation factor 4E family member 2)
Mixed, incl. SAND domain, and Regulation of mitotic cell cycle, embryonic: BRAT1 (BRCA1 associated ATM activator 1); GMEB2 (Glucocorticoid modulatory element binding protein 2); ZGPAT (Zinc finger CCCH-type and G-patch domain containing); TRIM55 (Tripartite motif containing 55); ZNF341 (Zinc finger protein 341); E4F1 (E4F transcription factor 1); GMEB1 (Glucocorticoid modulatory element binding protein 1)
Mixed, incl. POZ domain binding, and EPTP domain: PXDC1 (PX domain containing 1); KLHL29 (Kelch like family member 29); ENSCPUP00000014479 (annotation not available); ZBTB21 (Zinc finger and BTB domain containing 21); C2CD2 (C2 calcium dependent domain containing 2); TSPEAR (Thrombospondin type laminin G domain and EAR repeats)
Mixed, incl. OST-HTH/LOTUS domain, and Cysteine/serine-rich nuclear protein N-terminus: CSRNP3 (Cysteine and serine rich nuclear protein 3); LOC106899183 (Inositol 1,4,5-trisphosphate receptor-interacting protein-like 1); ZBTB26 (Zinc finger and BTB domain containing 26); MARF1 (Meiosis regulator and mRNA stability factor 1); BMERB1 (bMERB domain containing 1)
Mixed, incl. Noradrenergic neuron differentiation, and Eukaryotic protein of unknown function (DUF829): ZC4H2 (Zinc finger C4H2-type containing); TMEM53 (Transmembrane protein 53); RNF220 (Ring finger protein 220); ENSCPUP00000003255 (annotation not available); ERI3 (ERI1 exoribonuclease family member 3); RNF222 (Ring finger protein 222); ENSCPUP00000018786 (annotation not available); SRRD (SRR1 domain containing); ASPHD2 (Aspartate beta-hydroxylase domain containing 2); SEZ6L (Seizure related 6 homolog like)
Noradrenergic neuron differentiation, and Eukaryotic protein of unknown function (DUF829): ZC4H2 (Zinc finger C4H2-type containing); TMEM53 (Transmembrane protein 53); RNF220 (Ring finger protein 220); ENSCPUP00000003255 (annotation not available); ERI3 (ERI1 exoribonuclease family member 3)
Mixed, incl. Putative lipopolysaccharide-modifying enzyme., and Lipoprotein lipase activity: LIPI (Lipase I); HCCS (Cytochrome c-type heme lyase); RWDD3 (RWD domain containing 3); POGLUT2 (Protein O-glucosyltransferase 2); LIPH (Lipase H); POGLUT3 (Protein O-glucosyltransferase 3); NPAT (Nuclear protein, ataxia-telangiectasia locus)
MAP-kinase scaffold activity, and JUN kinase activity: SPAG9 (Sperm associated antigen 9); MAPK9 (Mitogen-activated protein kinase 9); MAP3K9 (Mitogen-activated protein kinase kinase kinase 9); MAPK8 (Mitogen-activated protein kinase 8); MAP2K4 (Mitogen-activated protein kinase kinase 4); MAPK8IP3 (Mitogen-activated protein kinase 8 interacting protein 3); ENSCPUP00000018684 (annotation not available); ENSCPUP00000018689 (annotation not available); MAPK8IP1 (Mitogen-activated protein kinase 8 interacting protein 1); MAP3K1 (Mitogen-activated protein kinase kinase kinase 1)
JUN kinase activity, and JNK-interacting protein leucine zipper II: SPAG9 (Sperm associated antigen 9); MAPK9 (Mitogen-activated protein kinase 9); MAPK8 (Mitogen-activated protein kinase 8); MAP2K4 (Mitogen-activated protein kinase kinase 4); MAP3K1 (Mitogen-activated protein kinase kinase kinase 1)
Cytosolic ribosome: RPL37A (Ribosomal protein L37a); RPL36AL (Ribosomal protein L36a like); RPL34 (Ribosomal protein L34); RPSA (Ribosomal protein SA); RPS28 (Ribosomal protein S28); ENSCPUP00000002191 (annotation not available); RPL39 (Ribosomal protein L39); RPS13 (Ribosomal protein S13); RPS8 (Ribosomal protein S8); RPL30 (Ribosomal protein L30); RPS16 (Ribosomal protein S16); RPS7 (Ribosomal protein S7); RPL5 (Ribosomal protein L5); RPL6 (Ribosomal protein L6); RPL31 (Ribosomal protein L31); RPL24 (Ribosomal protein L24); RPL9 (Ribosomal protein L9); RPL18A (Ribosomal protein L18a); RPS19 (Ribosomal protein S19); RPS6 (Ribosomal protein S6); RPL19 (Ribosomal protein L19); ENSCPUP00000009726 (annotation not available); ENSCPUP00000009731 (annotation not available); RPL26 (Ribosomal protein L26 like 1); ENSCPUP00000011075 (annotation not available); RPS4X (Ribosomal protein S4 X-linked); RPS21 (Ribosomal protein S21); RPS5 (Ribosomal protein S5); RPLP0 (Ribosomal protein lateral stalk subunit P0); RPLP1 (Ribosomal protein lateral stalk subunit P1); RPL14 (Ribosomal protein L14); RPL13 (Ribosomal protein L13); RPL15 (Ribosomal protein L15); LOC106899124 (60S ribosomal protein L17); RPL8 (Ribosomal protein L8); RPLP2 (Ribosomal protein lateral stalk subunit P2); RPS2 (40S ribosomal protein S2); RPL36 (Ribosomal protein L36); RPS12 (Ribosomal protein S12); ENSCPUP00000019093 (annotation not available); RPS23 (Ribosomal protein S23); RPL7A (Ribosomal protein L7a); RPL27 (Ribosomal protein L27); RPL38 (Ribosomal protein L38); RPL37 (Ribosomal protein L37); RPL3 (Ribosomal protein L3); RPL35 (Ribosomal protein L35); RPL7 (Ribosomal protein L7); RPL35A (Ribosomal protein L35a); RPL4 (Ribosomal protein L4); RPL27A (Ribosomal protein L27a); ENSCPUP00000026013 (annotation not available); RPS10 (Ribosomal protein S10); RPS25 (Ribosomal protein S25); RPS11 (Ribosomal protein S11); RPL32 (Ribosomal protein L32); RPL12 (Ribosomal protein L12)
Cytosolic ribosome: RPL37A (Ribosomal protein L37a); RPL36AL (Ribosomal protein L36a like); RPL34 (Ribosomal protein L34); RPSA (Ribosomal protein SA); RPS28 (Ribosomal protein S28); ENSCPUP00000002191 (annotation not available); RPS13 (Ribosomal protein S13); RPS8 (Ribosomal protein S8); RPL30 (Ribosomal protein L30); RPS16 (Ribosomal protein S16); RPS7 (Ribosomal protein S7); RPL6 (Ribosomal protein L6); RPL31 (Ribosomal protein L31); RPL24 (Ribosomal protein L24); RPL9 (Ribosomal protein L9); RPL18A (Ribosomal protein L18a); RPS19 (Ribosomal protein S19); RPS6 (Ribosomal protein S6); RPL19 (Ribosomal protein L19); ENSCPUP00000009726 (annotation not available); ENSCPUP00000009731 (annotation not available); RPL26 (Ribosomal protein L26 like 1); ENSCPUP00000011075 (annotation not available); RPS4X (Ribosomal protein S4 X-linked); RPS21 (Ribosomal protein S21); RPS5 (Ribosomal protein S5); RPLP0 (Ribosomal protein lateral stalk subunit P0); RPLP1 (Ribosomal protein lateral stalk subunit P1); RPL14 (Ribosomal protein L14); RPL13 (Ribosomal protein L13); RPL8 (Ribosomal protein L8); RPLP2 (Ribosomal protein lateral stalk subunit P2); RPS2 (40S ribosomal protein S2); RPL36 (Ribosomal protein L36); RPS12 (Ribosomal protein S12); ENSCPUP00000019093 (annotation not available); RPS23 (Ribosomal protein S23); RPL7A (Ribosomal protein L7a); RPL27 (Ribosomal protein L27); RPL37 (Ribosomal protein L37); RPL35 (Ribosomal protein L35); RPL35A (Ribosomal protein L35a); RPL4 (Ribosomal protein L4); RPL27A (Ribosomal protein L27a); ENSCPUP00000026013 (annotation not available); RPS10 (Ribosomal protein S10); RPS25 (Ribosomal protein S25); RPS11 (Ribosomal protein S11); RPL32 (Ribosomal protein L32); RPL12 (Ribosomal protein L12)
Cytosolic ribosome: RPL36AL (Ribosomal protein L36a like); RPSA (Ribosomal protein SA); RPS28 (Ribosomal protein S28); ENSCPUP00000002191 (annotation not available); RPS13 (Ribosomal protein S13); RPS8 (Ribosomal protein S8); RPL30 (Ribosomal protein L30); RPS16 (Ribosomal protein S16); RPS7 (Ribosomal protein S7); RPL6 (Ribosomal protein L6); RPL31 (Ribosomal protein L31); RPL24 (Ribosomal protein L24); RPL9 (Ribosomal protein L9); RPL18A (Ribosomal protein L18a); RPS19 (Ribosomal protein S19); RPL19 (Ribosomal protein L19); ENSCPUP00000009726 (annotation not available); ENSCPUP00000009731 (annotation not available); RPL26 (Ribosomal protein L26 like 1); RPS4X (Ribosomal protein S4 X-linked); RPS21 (Ribosomal protein S21); RPS5 (Ribosomal protein S5); RPLP0 (Ribosomal protein lateral stalk subunit P0); RPLP1 (Ribosomal protein lateral stalk subunit P1); RPL14 (Ribosomal protein L14); RPL13 (Ribosomal protein L13); RPL8 (Ribosomal protein L8); RPLP2 (Ribosomal protein lateral stalk subunit P2); RPS2 (40S ribosomal protein S2); RPL36 (Ribosomal protein L36); RPS12 (Ribosomal protein S12); ENSCPUP00000019093 (annotation not available); RPS23 (Ribosomal protein S23); RPL7A (Ribosomal protein L7a); RPL27 (Ribosomal protein L27); RPL37 (Ribosomal protein L37); RPL35 (Ribosomal protein L35); RPL35A (Ribosomal protein L35a); RPL4 (Ribosomal protein L4); RPL27A (Ribosomal protein L27a); RPS10 (Ribosomal protein S10); RPS25 (Ribosomal protein S25); RPS11 (Ribosomal protein S11); RPL32 (Ribosomal protein L32); RPL12 (Ribosomal protein L12)
Mixed, incl. Ribosomal protein S14p/S29e, and PTK6 Regulates RTKs and Their Effectors AKT1 and DOK1: RPL37A (Ribosomal protein L37a); RPL34 (Ribosomal protein L34); RPS6 (Ribosomal protein S6); ENSCPUP00000011075 (annotation not available); ENSCPUP00000026013 (annotation not available)
Mixed, incl. CECR6/TMEM121 family, and Ribosomal protein L3: EIF5A2 (Eukaryotic translation initiation factor 5A2); RPS24 (Ribosomal protein S24); RPL3L (Ribosomal protein L3 like); RPL11 (Ribosomal protein L11); TMEM121B (Transmembrane protein 121B)
Actin filament fragmentation, and DEK C terminal domain: CFL2 (Cofilin 2); DSTN (Destrin, actin depolymerizing factor); SSH3 (Slingshot protein phosphatase 3); LIMK1 (LIM domain kinase 1); LIMK2 (LIM domain kinase 2); SSH2 (Slingshot protein phosphatase 2)
Signal recognition particle: SRP54 (Signal recognition particle 54); SRP68 (Signal recognition particle 68); SRP14 (Signal recognition particle 14); SRP72 (Signal recognition particle 72); SRP19 (Signal recognition particle 19); SRP9 (Signal recognition particle 9)
Mixed, incl. Kv2 voltage-gated K+ channel, and Juxtaparanode region of axon: KCNS3 (Potassium voltage-gated channel modifier subfamily S member 3); KCNB1 (Potassium voltage-gated channel subfamily B member 1); KCNG4 (Potassium voltage-gated channel modifier subfamily G member 4); KCNS1 (Potassium voltage-gated channel modifier subfamily S member 1); KCNAB2 (Potassium voltage-gated channel subfamily A regulatory beta subunit 2)
Protein initiator methionine removal involved in protein maturation, and Stereocilia ankle link: METAP2 (Methionyl aminopeptidase 2); VEZT (Vezatin, adherens junctions transmembrane protein); CBWD1 (COBW domain containing 1); RETREG3 (Reticulophagy regulator family member 3); METAP1 (Methionine aminopeptidase 1)
Translation initiation factor activity, and AUF1 (hnRNP D0) binds and destabilizes mRNA: ETF1 (Eukaryotic translation termination factor 1); EIF1B (Eukaryotic translation initiation factor 1B); MCTS1 (MCTS1 re-initiation and release factor); PABPC1 (poly(A) binding protein cytoplasmic 1); DHX57 (DExH-box helicase 57); EIF3B (Eukaryotic translation initiation factor 3 subunit B); EIF5 (Eukaryotic translation initiation factor 5); STAMBP (STAM binding protein); ENSCPUP00000007998 (annotation not available); EIF4H (Eukaryotic translation initiation factor 4H); EIF3E (Eukaryotic translation initiation factor 3 subunit E); EIF3H (Eukaryotic translation initiation factor 3 subunit H); STAMBPL1 (STAM binding protein like 1); DENR (Density regulated re-initiation and release factor); EIF2S1 (Eukaryotic translation initiation factor 2 subunit alpha); EIF3J (Eukaryotic translation initiation factor 3 subunit J); EIF2S3 (Eukaryotic translation initiation factor 2 subunit gamma); ENSCPUP00000012646 (annotation not available); ENSCPUP00000012647 (annotation not available); ENSCPUP00000012648 (annotation not available); ENSCPUP00000013691 (annotation not available); PABPC1L (poly(A) binding protein cytoplasmic 1 like); EIF2S2 (Eukaryotic translation initiation factor 2 subunit beta); ENSCPUP00000017385 (annotation not available); ABCE1 (ATP binding cassette subfamily E member 1); EIF1AY (Eukaryotic translation initiation factor 1A X-linked); EIF3F (Eukaryotic translation initiation factor 3 subunit F); EIF4G1 (Eukaryotic translation initiation factor 4 gamma 1); EIF4A2 (Eukaryotic translation initiation factor 4A2); EIF2D (Eukaryotic translation initiation factor 2D); ENSCPUP00000021425 (annotation not available); EIF1 (Eukaryotic translation initiation factor 1); EIF4G2 (Eukaryotic translation initiation factor 4 gamma 2); IL31RA (Interleukin 31 receptor A); DDX4 (DEAD-box helicase 4); DHX29 (DExH-box helicase 29); PAIP1 (poly(A) binding protein interacting protein 1); EIF3D (Eukaryotic translation initiation factor 3 subunit D); EIF3L (Eukaryotic translation initiation factor 3 subunit L); EIF4B (Eukaryotic translation initiation factor 4B); SLTM (SAFB like transcription modulator); EIF3G (Eukaryotic translation initiation factor 3 subunit G); EEFSEC (Eukaryotic elongation factor, selenocysteine-tRNA specific); EIF4E (Eukaryotic translation initiation factor 4E); EIF3M (Eukaryotic translation initiation factor 3 subunit M); PABPC4 (poly(A) binding protein cytoplasmic 4); EIF3I (Eukaryotic translation initiation factor 3 subunit I); EIF4E3 (Eukaryotic translation initiation factor 4E family member 3); EIF3A (Eukaryotic translation initiation factor 3 subunit A)
Translation initiation factor activity, and C-terminal domain of Poly(A)-binding protein. Present also in Drosophila hyperplastics discs protein.: ETF1 (Eukaryotic translation termination factor 1); EIF1B (Eukaryotic translation initiation factor 1B); PABPC1 (poly(A) binding protein cytoplasmic 1); EIF3B (Eukaryotic translation initiation factor 3 subunit B); EIF5 (Eukaryotic translation initiation factor 5); STAMBP (STAM binding protein); ENSCPUP00000007998 (annotation not available); EIF4H (Eukaryotic translation initiation factor 4H); EIF3E (Eukaryotic translation initiation factor 3 subunit E); EIF3H (Eukaryotic translation initiation factor 3 subunit H); STAMBPL1 (STAM binding protein like 1); EIF2S1 (Eukaryotic translation initiation factor 2 subunit alpha); EIF3J (Eukaryotic translation initiation factor 3 subunit J); EIF2S3 (Eukaryotic translation initiation factor 2 subunit gamma); ENSCPUP00000012646 (annotation not available); ENSCPUP00000012647 (annotation not available); ENSCPUP00000012648 (annotation not available); ENSCPUP00000013691 (annotation not available); PABPC1L (poly(A) binding protein cytoplasmic 1 like); EIF2S2 (Eukaryotic translation initiation factor 2 subunit beta); ENSCPUP00000017385 (annotation not available); ABCE1 (ATP binding cassette subfamily E member 1); EIF1AY (Eukaryotic translation initiation factor 1A X-linked); EIF3F (Eukaryotic translation initiation factor 3 subunit F); EIF4G1 (Eukaryotic translation initiation factor 4 gamma 1); EIF4A2 (Eukaryotic translation initiation factor 4A2); ENSCPUP00000021425 (annotation not available); EIF1 (Eukaryotic translation initiation factor 1); EIF4G2 (Eukaryotic translation initiation factor 4 gamma 2); PAIP1 (poly(A) binding protein interacting protein 1); EIF3D (Eukaryotic translation initiation factor 3 subunit D); EIF3L (Eukaryotic translation initiation factor 3 subunit L); EIF4B (Eukaryotic translation initiation factor 4B); EIF3G (Eukaryotic translation initiation factor 3 subunit G); EEFSEC (Eukaryotic elongation factor, selenocysteine-tRNA specific); EIF4E (Eukaryotic translation initiation factor 4E); EIF3M (Eukaryotic translation initiation factor 3 subunit M); PABPC4 (poly(A) binding protein cytoplasmic 4); EIF3I (Eukaryotic translation initiation factor 3 subunit I); EIF4E3 (Eukaryotic translation initiation factor 4E family member 3); EIF3A (Eukaryotic translation initiation factor 3 subunit A)
